A KEGG organism pathway
Organism: Granulicella tundricola (Prokaryotes > Bacteria > Acidobacteriota > Granulicella)
Projected from a reference pathway through KEGG orthologs, so not all of it need apply to this organism.

[Reactions]
* Formaldehyde => Formate. Formaldehyde + NAD+ + H2O <=> Formate + NADH + H+ (R00604, EC 1.2.1.46). Catalysed by glutathione-independent formaldehyde dehydrogenase: AciX9_1080, AciX9_4323.
* trans-3-Chloro-2-propene-1-ol => trans-3-Chloroallyl aldehyde. trans-3-Chloro-2-propene-1-ol + NAD+ <=> trans-3-Chloroallyl aldehyde + NADH + H+ (R05233, EC 1.1.1.1). Catalysed by alcohol dehydrogenase: AciX9_3151; alcohol dehydrogenase, propanol-preferring: AciX9_2541, AciX9_4423.
* cis-3-Chloro-2-propene-1-ol => cis-3-Chloroallyl aldehyde. cis-3-Chloro-2-propene-1-ol + NAD+ <=> cis-3-Chloroallyl aldehyde + NADH + H+ (R05234, EC 1.1.1.1). Catalysed by alcohol dehydrogenase: AciX9_3151; alcohol dehydrogenase, propanol-preferring: AciX9_2541, AciX9_4423.

The pathway described above: Chloroalkane and chloroalkene degradation - Granulicella tundricola
KEGG pathway acm00625
Class: Metabolism > Xenobiotics biodegradation and metabolism
